A KEGG organism pathway
Organism: Oryza glaberrima (African rice) (Eukaryotes > Plants > Monocots > Grass family)
Derived from the reference map by orthology, which does not show that the pathway is active here.

Reaction sequence 1
1. alpha-D-Glucose => alpha-D-Glucose 6-phosphate. ATP + alpha-D-Glucose <=> ADP + alpha-D-Glucose 6-phosphate (R01786, EC 2.7.1.1). Catalysed by hexokinase: 127755033, 127760841, 127772487, 127773288, 127773788, 127774883, 127775561, 127775599, 127778474, 127780602.
2. alpha-D-Glucose 6-phosphate <=> D-Fructose 6-phosphate (R13199, EC 5.3.1.9). Catalysed by glucose-6-phosphate isomerase: 127766147, 127777120, 127782914, 127784742.
3. D-Fructose 6-phosphate => D-Fructose 1,6-bisphosphate. ATP + D-Fructose 6-phosphate <=> ADP + D-Fructose 1,6-bisphosphate (R00756, EC 2.7.1.11). Catalysed by 6-phosphofructokinase 1: 127752546, 127769429, 127772500, 127773015, 127774111, 127777436, 127783292, 127783959, 127785274.
4. D-Fructose 1,6-bisphosphate <=> Glycerone phosphate + D-Glyceraldehyde 3-phosphate (R01068, EC 4.1.2.13). Catalysed by fructose-bisphosphate aldolase, class I: 127754413, 127754476, 127763201, 127773966, 127776285, 127777127, 127781437, 127786232.
5. Glycerone phosphate <=> D-Glyceraldehyde 3-phosphate. D-Glyceraldehyde 3-phosphate <=> Glycerone phosphate (R01015, EC 5.3.1.1). Catalysed by triosephosphate isomerase (TIM): 127756801, 127778434, 127784397.
6. D-Glyceraldehyde 3-phosphate <=> 3-Phospho-D-glyceroyl phosphate. D-Glyceraldehyde 3-phosphate + Orthophosphate + NAD+ <=> 3-Phospho-D-glyceroyl phosphate + NADH + H+ (R01061, EC 1.2.1.12). Catalysed by glyceraldehyde 3-phosphate dehydrogenase (phosphorylating): 127763050, 127763583, 127769978, 127775543, 127782004.
7. 3-Phospho-D-glyceroyl phosphate <=> 3-Phospho-D-glycerate. ATP + 3-Phospho-D-glycerate <=> ADP + 3-Phospho-D-glyceroyl phosphate (R01512, EC 2.7.2.3). Catalysed by phosphoglycerate kinase: 127753163, 127764183, 127773552, 127777502.
8. 3-Phospho-D-glycerate <=> 2-Phospho-D-glycerate. 2-Phospho-D-glycerate <=> 3-Phospho-D-glycerate (R01518, EC 5.4.2.11, 5.4.2.12). Catalysed by 2,3-bisphosphoglycerate-dependent phosphoglycerate mutase: 127762410, 127777681; 2,3-bisphosphoglycerate-independent phosphoglycerate mutase: 127768180, 127772528, 127773255; 2,3-bisphosphoglycerate-dependent phosphoglycerate mutase: 127782637.
9. 2-Phospho-D-glycerate <=> Phosphoenolpyruvate. 2-Phospho-D-glycerate <=> Phosphoenolpyruvate + H2O (R00658, EC 4.2.1.11). Catalysed by enolase 1/2/3: 127752536, 127767065, 127768120, 127776265, 127784429.
10. Phosphoenolpyruvate => Pyruvate. ATP + Pyruvate <=> ADP + Phosphoenolpyruvate (R00200, EC 2.7.1.40). Catalysed by pyruvate kinase: 127754372, 127755012, 127757842, 127765351, 127767100, 127770362, 127775053, 127778518, 127784373, 127786327.

Reaction sequence 2
1. Oxaloacetate => Phosphoenolpyruvate. ATP + Oxaloacetate <=> ADP + Phosphoenolpyruvate + CO2 (R00341, EC 4.1.1.49). Catalysed by phosphoenolpyruvate carboxykinase (ATP): 127765825, 127786113.
2. Phosphoenolpyruvate <=> 2-Phospho-D-glycerate. Reaction R00658 (127752536, 127767065, 127768120, 127776265, 127784429), as in step 9 of reaction sequence 1.
3. 2-Phospho-D-glycerate <=> 3-Phospho-D-glycerate. Reaction R01518 (127762410, 127777681, 127768180, 127772528, 127773255, 127782637), as in step 8 of reaction sequence 1.
4. 3-Phospho-D-glycerate <=> 3-Phospho-D-glyceroyl phosphate. Reaction R01512 (127753163, 127764183, 127773552, 127777502), as in step 7 of reaction sequence 1.
5. 3-Phospho-D-glyceroyl phosphate <=> D-Glyceraldehyde 3-phosphate. Reaction R01061 (127763050, 127763583, 127769978, 127775543, 127782004), as in step 6 of reaction sequence 1.
6. D-Glyceraldehyde 3-phosphate <=> Glycerone phosphate. Reaction R01015 (127756801, 127778434, 127784397), as in step 5 of reaction sequence 1.
7. Glycerone phosphate + D-Glyceraldehyde 3-phosphate <=> D-Fructose 1,6-bisphosphate. Reaction R01068 (127754413, 127754476, 127763201, 127773966, 127776285, 127777127, 127781437, 127786232), as in step 4 of reaction sequence 1.
8. D-Fructose 1,6-bisphosphate => D-Fructose 6-phosphate. D-Fructose 1,6-bisphosphate + H2O <=> D-Fructose 6-phosphate + Orthophosphate (R00762, EC 3.1.3.11). Catalysed by fructose-1,6-bisphosphatase I: 127765222, 127774321, 127774625, 127776042.

Reaction sequence 3
1. Pyruvate + Thiamin diphosphate => 2-(alpha-Hydroxyethyl)thiamine diphosphate. Pyruvate + Thiamin diphosphate <=> 2-(alpha-Hydroxyethyl)thiamine diphosphate + CO2 (R00014, EC 1.2.4.1, 4.1.1.1). Catalysed by pyruvate dehydrogenase E1 component subunit alpha: 127762462, 127771506, 127775512; pyruvate dehydrogenase E1 component subunit beta: 127757560, 127769059, 127782970, 127784776; pyruvate decarboxylase: 127755590, 127767376, 127774551, 127778929.
2. 2-(alpha-Hydroxyethyl)thiamine diphosphate + Enzyme N6-(lipoyl)lysine <=> [Dihydrolipoyllysine-residue acetyltransferase] S-acetyldihydrolipoyllysine + Thiamin diphosphate (R03270, EC 1.2.4.1). Catalysed by pyruvate dehydrogenase E1 component subunit alpha: 127762462, 127771506, 127775512; pyruvate dehydrogenase E1 component subunit beta: 127757560, 127769059, 127782970, 127784776.
3. [Dihydrolipoyllysine-residue acetyltransferase] S-acetyldihydrolipoyllysine <=> Acetyl-CoA + Enzyme N6-(dihydrolipoyl)lysine. Acetyl-CoA + Enzyme N6-(dihydrolipoyl)lysine <=> CoA + [Dihydrolipoyllysine-residue acetyltransferase] S-acetyldihydrolipoyllysine (R02569, EC 2.3.1.12). Catalysed by pyruvate dehydrogenase E2 component (dihydrolipoyllysine-residue acetyltransferase): 127757378, 127763939, 127776032, 127778014, 127779702, 127783307, 127783772.
Alternative to steps 1-3: Pyruvate => Acetyl-CoA. Pyruvate + CoA + NAD+ <=> Acetyl-CoA + CO2 + NADH + H+ (R00209, EC 1.2.1.104). Catalysed by pyruvate dehydrogenase E1 component subunit alpha: 127762462, 127771506, 127775512; pyruvate dehydrogenase E1 component subunit beta: 127757560, 127769059, 127782970, 127784776; dihydrolipoyl dehydrogenase: 127755663, 127774656, 127775052, 127786159; pyruvate dehydrogenase E2 component (dihydrolipoyllysine-residue acetyltransferase): 127757378, 127763939, 127776032, 127778014, 127779702, 127783307, 127783772.
4. Enzyme N6-(dihydrolipoyl)lysine <=> Enzyme N6-(lipoyl)lysine. Enzyme N6-(dihydrolipoyl)lysine + NAD+ <=> Enzyme N6-(lipoyl)lysine + NADH + H+ (R07618, EC 1.8.1.4). Catalysed by dihydrolipoyl dehydrogenase: 127755663, 127774656, 127775052, 127786159.

Further reactions
alpha-D-Glucose <=> beta-D-Glucose (R01602, EC 5.1.3.3). Catalysed by aldose 1-epimerase: 127763780, 127768209, 127769808, 127771468, 127785301, 127786252.
beta-D-Glucose => beta-D-Glucose 6-phosphate. ATP + beta-D-Glucose <=> ADP + beta-D-Glucose 6-phosphate (R01600, EC 2.7.1.1). Catalysed by hexokinase: 127755033, 127760841, 127772487, 127773288, 127773788, 127774883, 127775561, 127775599, 127778474, 127780602.
alpha-D-Glucose 6-phosphate <=> beta-D-Glucose 6-phosphate (R02739, EC 5.1.3.15, 5.3.1.9). Catalysed by glucose-6-phosphate 1-epimerase: 127760732, 127763763, 127769901, 127771058, 127773581, 127782323, 127784748; glucose-6-phosphate isomerase: 127766147, 127777120, 127782914, 127784742.
alpha-D-Glucose 6-phosphate <=> beta-D-Fructose 6-phosphate (R02740, EC 5.3.1.9). Catalysed by glucose-6-phosphate isomerase: 127766147, 127777120, 127782914, 127784742.
D-Fructose 6-phosphate <=> D-Fructose 1,6-bisphosphate. Diphosphate + D-Fructose 6-phosphate <=> Orthophosphate + D-Fructose 1,6-bisphosphate (R00764, EC 2.7.1.90). Catalysed by diphosphate-dependent phosphofructokinase: 127763870, 127775587, 127777159, 127782306, 127785219.
D-Glyceraldehyde 3-phosphate => 3-Phospho-D-glycerate. D-Glyceraldehyde 3-phosphate + NADP+ + H2O <=> 3-Phospho-D-glycerate + NADPH + H+ (R01058, EC 1.2.1.9). Catalysed by glyceraldehyde-3-phosphate dehydrogenase (NADP+): 127781875.
2,3-Bisphospho-D-glycerate => 2-Phospho-D-glycerate. 2,3-Bisphospho-D-glycerate + H2O <=> 2-Phospho-D-glycerate + Orthophosphate (R09532, EC 3.1.3.80). Catalysed by multiple inositol-polyphosphate phosphatase / 2,3-bisphosphoglycerate 3-phosphatase: 127768479.
Pyruvate <=> Phosphoenolpyruvate. ATP + Pyruvate + Orthophosphate <=> AMP + Phosphoenolpyruvate + Diphosphate (R00206, EC 2.7.9.1). Catalysed by pyruvate, orthophosphate dikinase: 127768744, 127773564.
Acetate => Acetyl-CoA. ATP + Acetate + CoA <=> AMP + Diphosphate + Acetyl-CoA (R00235, EC 6.2.1.1). Catalysed by acetyl-CoA synthetase: 127761398, 127771700; acetate/butyrate---CoA ligase: 127767655, 127768663.
2-(alpha-Hydroxyethyl)thiamine diphosphate => Acetaldehyde. Acetaldehyde + Thiamin diphosphate <=> 2-(alpha-Hydroxyethyl)thiamine diphosphate (R00755, EC 4.1.1.1). Catalysed by pyruvate decarboxylase: 127755590, 127767376, 127774551, 127778929.
Acetaldehyde <=> Acetate. Acetaldehyde + NAD+ + H2O <=> Acetate + NADH + H+ (R00710, EC 1.2.1.3). Catalysed by aldehyde dehydrogenase (NAD+): 127753910, 127756833, 127763449, 127763861, 127764536, 127771043, 127776338; aldehyde dehydrogenase family 7 member A1: 127784183.
(S)-Lactate <=> Pyruvate. (S)-Lactate + NAD+ <=> Pyruvate + NADH + H+ (R00703, EC 1.1.1.27). Catalysed by L-lactate dehydrogenase: 127764527, 127776555.
Ethanol <=> Acetaldehyde. Ethanol + NADP+ <=> Acetaldehyde + NADPH + H+ (R00746, EC 1.1.1.2). Catalysed by alcohol dehydrogenase (NADP+): 127756716, 127774251, 127776700, 127776708.
Ethanol <=> Acetaldehyde. Ethanol + NAD+ <=> Acetaldehyde + NADH + H+ (R00754, EC 1.1.1.1). Catalysed by alcohol dehydrogenase: 127753496, 127763084; S-(hydroxymethyl)glutathione dehydrogenase / alcohol dehydrogenase: 127764706, 127765442, 127768806, 127779440, 127779441; alcohol dehydrogenase class-P: 127753741, 127753742, 127753743.
D-Glucose 1-phosphate <=> alpha-D-Glucose 6-phosphate (R00959, EC 5.4.2.2). Catalysed by phosphoglucomutase: 127752818, 127766958.

Compounds on the reference map, across all species
Pyruvate; Acetyl-CoA; D-Glucose; Acetate; Oxaloacetate; Thiamin diphosphate; Phosphoenolpyruvate; Acetaldehyde; D-Fructose 6-phosphate; D-Glucose 1-phosphate; Glycerone phosphate; D-Glyceraldehyde 3-phosphate; (S)-Lactate; 3-Phospho-D-glycerate; beta-D-Glucose; 3-Phospho-D-glyceroyl phosphate; alpha-D-Glucose; D-Fructose 1,6-bisphosphate; Ethanol; 2-Phospho-D-glycerate; alpha-D-Glucose 6-phosphate; 2,3-Bisphospho-D-glycerate; beta-D-Glucose 6-phosphate; Salicin; 2-(alpha-Hydroxyethyl)thiamine diphosphate; Arbutin; Arbutin 6-phosphate; Salicin 6-phosphate; Enzyme N6-(lipoyl)lysine; Enzyme N6-(dihydrolipoyl)lysine; [Dihydrolipoyllysine-residue acetyltransferase] S-acetyldihydrolipoyllysine

The pathway described above: Glycolysis / Gluconeogenesis - Oryza glaberrima (African rice)
KEGG pathway ogl00010
Class: Metabolism > Carbohydrate metabolism

Glycolysis is the process of converting glucose into pyruvate and generating small amounts of ATP (energy) and NADH (reducing power). It is a central pathway that produces important precursor metabolites: six-carbon compounds of glucose-6P and fructose-6P and three-carbon compounds of glycerone-P, glyceraldehyde-3P, glycerate-3P, phosphoenolpyruvate, and pyruvate. Acetyl-CoA, another important precursor metabolite, is produced by oxidative decarboxylation of pyruvate. When the enzyme genes of this pathway are examined in completely sequenced genomes, the reaction steps of three-carbon compounds from glycerone-P to pyruvate form a conserved core module, which is found in almost all organisms and which sometimes contains operon structures in bacterial genomes. Gluconeogenesis is a synthesis pathway of glucose from noncarbohydrate precursors. It is essentially a reversal of glycolysis with minor variations of alternative paths.

Modules complete in this genome
Glycolysis, core module involving three-carbon compounds (M00002)
Gluconeogenesis, oxaloacetate => fructose-6P (M00003)
Glycolysis (Embden-Meyerhof pathway), glucose => pyruvate (M00001)
Pyruvate oxidation, pyruvate => acetyl-CoA (M00307)

Related pathways
Citrate cycle (TCA cycle); Pentose phosphate pathway; Starch and sucrose metabolism; Pyruvate metabolism; Propanoate metabolism; Carbon fixation by Calvin cycle
